Coenzyme A biosynthesis in Chryseobacterium angstadtii

Class: Cofactor biosynthesis. Proteins placed by automatic annotation (unreviewed entries).

Sub-pathway: CoA from (R)-pantothenate
Step 1 of 5: pantothenate kinase (EC 2.7.1.33). Genes: coaX (ACM46_02370, A0A0J7LBT3)
  (R)-pantothenate + ATP = (R)-4'-phosphopantothenate + ADP + H(+) [RHEA:16373]
Step 3 of 5: phosphopantothenoylcysteine decarboxylase (EC 4.1.1.36); phosphopantothenate--cysteine ligase (CTP) (EC 6.3.2.5). Genes: coaBC (ACM46_04485, A0A0J7IKX6)
  N-[(R)-4-phosphopantothenoyl]-L-cysteine + H(+) = (R)-4'-phosphopantetheine + CO2 [RHEA:16793]
  (R)-4'-phosphopantothenate + L-cysteine + CTP = N-[(R)-4-phosphopantothenoyl]-L-cysteine + CMP + diphosphate + H(+) [RHEA:19397]
Step 4 of 5: pantetheine-phosphate adenylyltransferase (EC 2.7.7.3). Genes: coaD (ACM46_21940, A0A0J7HX81)
  (R)-4'-phosphopantetheine + ATP + H(+) = 3'-dephospho-CoA + diphosphate [RHEA:19801]
Step 5 of 5: dephospho-CoA kinase (EC 2.7.1.24). Genes: coaE (ACM46_19905, A0A0J7HZA2)
  3'-dephospho-CoA + ATP = ADP + CoA + H(+) [RHEA:18245]
